Disease: schizophrenia 6
Species: Mus musculus
Database: Rat Genome Database disease ontology annotations
Description: A schizophrenia that has material basis in an autosomal dominant mutation of the SCZD6 gene on chromosome 8p21.
Identifier: DOID:0070082
Synonyms: NRG1-RELATED CONDITION; SCHIZOPHRENIA SUSCEPTIBILITY LOCUS, CHROMOSOME 8p-RELATED; SCZD6
Parent terms: is a autosomal dominant disease; is a schizophrenia
Evidence codes: ISO sequence orthology

Genes annotated directly (1):
- Nrg1 (neuregulin 1): ISO from ClinVar PMID:28492532 | susceptibility, ISO PMID:15704228; ISO PMID:16526041
